LOC_Os09g39810 targets (part 7 of 9)
Oryza sativa Japonica Group, PlantRegMap

Genes with the motif in their promoter, continued:
LOC_Os08g08310, LOC_Os08g08380, LOC_Os08g08400, LOC_Os08g08420, LOC_Os08g08440, LOC_Os08g08500, LOC_Os08g08570, LOC_Os08g08630, LOC_Os08g08655, LOC_Os08g08740, LOC_Os08g08810, LOC_Os08g08850, LOC_Os08g08860, LOC_Os08g08890, LOC_Os08g08910, LOC_Os08g08950, LOC_Os08g09100, LOC_Os08g09110, LOC_Os08g09170, LOC_Os08g09180, LOC_Os08g09210, LOC_Os08g09320, LOC_Os08g09350, LOC_Os08g09360, LOC_Os08g09370,
LOC_Os08g09450, LOC_Os08g09470, LOC_Os08g09640, LOC_Os08g09650, LOC_Os08g09680, LOC_Os08g09770, LOC_Os08g09780, LOC_Os08g09820, LOC_Os08g09830, LOC_Os08g09900, LOC_Os08g09910, LOC_Os08g09920, LOC_Os08g09930, LOC_Os08g10010, LOC_Os08g10030, LOC_Os08g10100, LOC_Os08g10130, LOC_Os08g10240, LOC_Os08g10244, LOC_Os08g10250, LOC_Os08g10360, LOC_Os08g10380, LOC_Os08g10400, LOC_Os08g10410, LOC_Os08g10450,
LOC_Os08g10470, LOC_Os08g10570, LOC_Os08g10608, LOC_Os08g10620, LOC_Os08g10649, LOC_Os08g10700, LOC_Os08g10730, LOC_Os08g10740, LOC_Os08g10790, LOC_Os08g10890, LOC_Os08g11050, LOC_Os08g11060, LOC_Os08g11320, LOC_Os08g11390, LOC_Os08g11410, LOC_Os08g11470, LOC_Os08g11490, LOC_Os08g11520, LOC_Os08g11620, LOC_Os08g11660, LOC_Os08g11730, LOC_Os08g11760, LOC_Os08g11810, LOC_Os08g11900, LOC_Os08g11920,
LOC_Os08g11960, LOC_Os08g11970, LOC_Os08g12080, LOC_Os08g12350, LOC_Os08g12430, LOC_Os08g12670, LOC_Os08g12680, LOC_Os08g12840, LOC_Os08g12850, LOC_Os08g12960, LOC_Os08g13000, LOC_Os08g13030, LOC_Os08g13070, LOC_Os08g13090, LOC_Os08g13110, LOC_Os08g13170, LOC_Os08g13250, LOC_Os08g13300, LOC_Os08g13450, LOC_Os08g13469, LOC_Os08g13490, LOC_Os08g13530, LOC_Os08g13580, LOC_Os08g13640, LOC_Os08g13730,
LOC_Os08g13770, LOC_Os08g13820, LOC_Os08g13850, LOC_Os08g13880, LOC_Os08g13890, LOC_Os08g13900, LOC_Os08g13920, LOC_Os08g13980, LOC_Os08g13990, LOC_Os08g14020, LOC_Os08g14050, LOC_Os08g14180, LOC_Os08g14220, LOC_Os08g14250, LOC_Os08g14300, LOC_Os08g14310, LOC_Os08g14410, LOC_Os08g14420, LOC_Os08g14490, LOC_Os08g14550, LOC_Os08g14650, LOC_Os08g14770, LOC_Os08g14790, LOC_Os08g14920, LOC_Os08g14970,
LOC_Os08g15000, LOC_Os08g15050, LOC_Os08g15070, LOC_Os08g15080, LOC_Os08g15170, LOC_Os08g15220, LOC_Os08g15230, LOC_Os08g15340, LOC_Os08g15370, LOC_Os08g15420, LOC_Os08g15430, LOC_Os08g15450, LOC_Os08g15490, LOC_Os08g15600, LOC_Os08g15620, LOC_Os08g15860, LOC_Os08g15960, LOC_Os08g15970, LOC_Os08g16050, LOC_Os08g16130, LOC_Os08g16150, LOC_Os08g16170, LOC_Os08g16350, LOC_Os08g16410, LOC_Os08g16420,
LOC_Os08g16470, LOC_Os08g16540, LOC_Os08g16600, LOC_Os08g16610, LOC_Os08g16630, LOC_Os08g16670, LOC_Os08g16680, LOC_Os08g16700, LOC_Os08g16720, LOC_Os08g16730, LOC_Os08g16740, LOC_Os08g16780, LOC_Os08g16800, LOC_Os08g16910, LOC_Os08g16950, LOC_Os08g17000, LOC_Os08g17050, LOC_Os08g17060, LOC_Os08g17080, LOC_Os08g17130, LOC_Os08g17140, LOC_Os08g17170, LOC_Os08g17220, LOC_Os08g17270, LOC_Os08g17294,
LOC_Os08g17320, LOC_Os08g17330, LOC_Os08g17340, LOC_Os08g17350, LOC_Os08g17430, LOC_Os08g17450, LOC_Os08g17540, LOC_Os08g17610, LOC_Os08g17630, LOC_Os08g17680, LOC_Os08g17770, LOC_Os08g17800, LOC_Os08g17810, LOC_Os08g17900, LOC_Os08g17950, LOC_Os08g18030, LOC_Os08g18044, LOC_Os08g18060, LOC_Os08g18070, LOC_Os08g18079, LOC_Os08g18110, LOC_Os08g18140, LOC_Os08g18860, LOC_Os08g18870, LOC_Os08g18894,
LOC_Os08g18900, LOC_Os08g18910, LOC_Os08g19000, LOC_Os08g19020, LOC_Os08g19105, LOC_Os08g19230, LOC_Os08g19240, LOC_Os08g19310, LOC_Os08g19320, LOC_Os08g19330, LOC_Os08g19410, LOC_Os08g19550, LOC_Os08g19660, LOC_Os08g19790, LOC_Os08g19820, LOC_Os08g19850, LOC_Os08g19880, LOC_Os08g19930, LOC_Os08g19970, LOC_Os08g20020, LOC_Os08g20070, LOC_Os08g20100, LOC_Os08g20120, LOC_Os08g20300, LOC_Os08g20310,
LOC_Os08g20359, LOC_Os08g20379, LOC_Os08g20420, LOC_Os08g20492, LOC_Os08g20610, LOC_Os08g20630, LOC_Os08g20644, LOC_Os08g20750, LOC_Os08g20937, LOC_Os08g21260, LOC_Os08g21280, LOC_Os08g21360, LOC_Os08g21370, LOC_Os08g21380, LOC_Os08g21450, LOC_Os08g21554, LOC_Os08g21660, LOC_Os08g21770, LOC_Os08g21869, LOC_Os08g21879, LOC_Os08g21920, LOC_Os08g21940, LOC_Os08g21990, LOC_Os08g22012, LOC_Os08g22018,
LOC_Os08g22020, LOC_Os08g22036, LOC_Os08g22054, LOC_Os08g22130, LOC_Os08g22284, LOC_Os08g22354, LOC_Os08g22400, LOC_Os08g22600, LOC_Os08g22740, LOC_Os08g22980, LOC_Os08g23030, LOC_Os08g23060, LOC_Os08g23090, LOC_Os08g23100, LOC_Os08g23110, LOC_Os08g23160, LOC_Os08g23220, LOC_Os08g23240, LOC_Os08g23260, LOC_Os08g23350, LOC_Os08g23370, LOC_Os08g23440, LOC_Os08g23460, LOC_Os08g23550, LOC_Os08g23580,
LOC_Os08g23600, LOC_Os08g23670, LOC_Os08g23730, LOC_Os08g23780, LOC_Os08g23820, LOC_Os08g23829, LOC_Os08g23849, LOC_Os08g23880, LOC_Os08g23900, LOC_Os08g23910, LOC_Os08g23980, LOC_Os08g24160, LOC_Os08g24190, LOC_Os08g24360, LOC_Os08g24370, LOC_Os08g24500, LOC_Os08g24510, LOC_Os08g24530, LOC_Os08g24550, LOC_Os08g24670, LOC_Os08g24700, LOC_Os08g24740, LOC_Os08g24760, LOC_Os08g25040, LOC_Os08g25060,
LOC_Os08g25080, LOC_Os08g25230, LOC_Os08g25340, LOC_Os08g25360, LOC_Os08g25380, LOC_Os08g25390, LOC_Os08g25410, LOC_Os08g25430, LOC_Os08g25450, LOC_Os08g25460, LOC_Os08g25470, LOC_Os08g25510, LOC_Os08g25540, LOC_Os08g25550, LOC_Os08g25560, LOC_Os08g25670, LOC_Os08g25700, LOC_Os08g25710, LOC_Os08g25780, LOC_Os08g25830, LOC_Os08g25870, LOC_Os08g26030, LOC_Os08g26060, LOC_Os08g26080, LOC_Os08g26160,
LOC_Os08g26270, LOC_Os08g26280, LOC_Os08g26310, LOC_Os08g26460, LOC_Os08g26470, LOC_Os08g26480, LOC_Os08g26680, LOC_Os08g26800, LOC_Os08g26810, LOC_Os08g26860, LOC_Os08g26875, LOC_Os08g26920, LOC_Os08g26960, LOC_Os08g27000, LOC_Os08g27070, LOC_Os08g27100, LOC_Os08g27140, LOC_Os08g27190, LOC_Os08g27230, LOC_Os08g27240, LOC_Os08g27260, LOC_Os08g27330, LOC_Os08g27410, LOC_Os08g27440, LOC_Os08g27630,
LOC_Os08g27660, LOC_Os08g27674, LOC_Os08g27710, LOC_Os08g27759, LOC_Os08g27870, LOC_Os08g28030, LOC_Os08g28050, LOC_Os08g28090, LOC_Os08g28120, LOC_Os08g28180, LOC_Os08g28200, LOC_Os08g28300, LOC_Os08g28490, LOC_Os08g28510, LOC_Os08g28580, LOC_Os08g28690, LOC_Os08g28710, LOC_Os08g28740, LOC_Os08g28750, LOC_Os08g28780, LOC_Os08g28800, LOC_Os08g28810, LOC_Os08g28820, LOC_Os08g28890, LOC_Os08g28980,
LOC_Os08g29150, LOC_Os08g29160, LOC_Os08g29180, LOC_Os08g29300, LOC_Os08g29320, LOC_Os08g29370, LOC_Os08g29430, LOC_Os08g29520, LOC_Os08g29590, LOC_Os08g29650, LOC_Os08g29669, LOC_Os08g29690, LOC_Os08g29740, LOC_Os08g29790, LOC_Os08g29900, LOC_Os08g29950, LOC_Os08g30230, LOC_Os08g30290, LOC_Os08g30300, LOC_Os08g30430, LOC_Os08g30460, LOC_Os08g30490, LOC_Os08g30500, LOC_Os08g30540, LOC_Os08g30690,
LOC_Os08g30770, LOC_Os08g30780, LOC_Os08g30810, LOC_Os08g30830, LOC_Os08g30870, LOC_Os08g31070, LOC_Os08g31090, LOC_Os08g31110, LOC_Os08g31180, LOC_Os08g31190, LOC_Os08g31200, LOC_Os08g31210, LOC_Os08g31260, LOC_Os08g31270, LOC_Os08g31280, LOC_Os08g31290, LOC_Os08g31300, LOC_Os08g31390, LOC_Os08g31460, LOC_Os08g31480, LOC_Os08g31520, LOC_Os08g31550, LOC_Os08g31590, LOC_Os08g31649, LOC_Os08g31690,
LOC_Os08g31700, LOC_Os08g31730, LOC_Os08g31740, LOC_Os08g31769, LOC_Os08g31800, LOC_Os08g31810, LOC_Os08g31814, LOC_Os08g31840, LOC_Os08g31860, LOC_Os08g31870, LOC_Os08g31880, LOC_Os08g31890, LOC_Os08g31900, LOC_Os08g31930, LOC_Os08g31950, LOC_Os08g31970, LOC_Os08g31990, LOC_Os08g32060, LOC_Os08g32070, LOC_Os08g32090, LOC_Os08g32110, LOC_Os08g32130, LOC_Os08g32200, LOC_Os08g32220, LOC_Os08g32290,
LOC_Os08g32310, LOC_Os08g32330, LOC_Os08g32340, LOC_Os08g32350, LOC_Os08g32360, LOC_Os08g32370, LOC_Os08g32380, LOC_Os08g32390, LOC_Os08g32400, LOC_Os08g32410, LOC_Os08g32430, LOC_Os08g32510, LOC_Os08g32530, LOC_Os08g32540, LOC_Os08g32550, LOC_Os08g32570, LOC_Os08g32600, LOC_Os08g32610, LOC_Os08g32650, LOC_Os08g32720, LOC_Os08g32800, LOC_Os08g32820, LOC_Os08g32850, LOC_Os08g32900, LOC_Os08g32940,
LOC_Os08g32980, LOC_Os08g32990, LOC_Os08g33010, LOC_Os08g33030, LOC_Os08g33090, LOC_Os08g33100, LOC_Os08g33120, LOC_Os08g33140, LOC_Os08g33154, LOC_Os08g33190, LOC_Os08g33230, LOC_Os08g33300, LOC_Os08g33370, LOC_Os08g33400, LOC_Os08g33460, LOC_Os08g33470, LOC_Os08g33540, LOC_Os08g33620, LOC_Os08g33650, LOC_Os08g33670, LOC_Os08g33700, LOC_Os08g33720, LOC_Os08g33730, LOC_Os08g33740, LOC_Os08g33800,
LOC_Os08g33880, LOC_Os08g33890, LOC_Os08g33900, LOC_Os08g33920, LOC_Os08g33960, LOC_Os08g34040, LOC_Os08g34130, LOC_Os08g34150, LOC_Os08g34160, LOC_Os08g34249, LOC_Os08g34258, LOC_Os08g34270, LOC_Os08g34290, LOC_Os08g34300, LOC_Os08g34310, LOC_Os08g34340, LOC_Os08g34370, LOC_Os08g34620, LOC_Os08g34680, LOC_Os08g34690, LOC_Os08g34730, LOC_Os08g34740, LOC_Os08g34750, LOC_Os08g34790, LOC_Os08g34830,
LOC_Os08g34850, LOC_Os08g34870, LOC_Os08g34910, LOC_Os08g34960, LOC_Os08g34990, LOC_Os08g35050, LOC_Os08g35120, LOC_Os08g35130, LOC_Os08g35140, LOC_Os08g35150, LOC_Os08g35240, LOC_Os08g35340, LOC_Os08g35460, LOC_Os08g35470, LOC_Os08g35490, LOC_Os08g35500, LOC_Os08g35530, LOC_Os08g35550, LOC_Os08g35610, LOC_Os08g35700, LOC_Os08g35770, LOC_Os08g35790, LOC_Os08g35830, LOC_Os08g35870, LOC_Os08g35880,
LOC_Os08g35930, LOC_Os08g35960, LOC_Os08g35970, LOC_Os08g35980, LOC_Os08g36000, LOC_Os08g36050, LOC_Os08g36060, LOC_Os08g36090, LOC_Os08g36170, LOC_Os08g36240, LOC_Os08g36270, LOC_Os08g36310, LOC_Os08g36410, LOC_Os08g36570, LOC_Os08g36600, LOC_Os08g36690, LOC_Os08g36700, LOC_Os08g36750, LOC_Os08g36790, LOC_Os08g36800, LOC_Os08g36810, LOC_Os08g36850, LOC_Os08g36960, LOC_Os08g36994, LOC_Os08g37020,
LOC_Os08g37070, LOC_Os08g37080, LOC_Os08g37104, LOC_Os08g37130, LOC_Os08g37140, LOC_Os08g37240, LOC_Os08g37250, LOC_Os08g37260, LOC_Os08g37270, LOC_Os08g37280, LOC_Os08g37290, LOC_Os08g37310, LOC_Os08g37320, LOC_Os08g37345, LOC_Os08g37360, LOC_Os08g37380, LOC_Os08g37456, LOC_Os08g37590, LOC_Os08g37605, LOC_Os08g37630, LOC_Os08g37720, LOC_Os08g37810, LOC_Os08g37874, LOC_Os08g37904, LOC_Os08g37920,
LOC_Os08g37940, LOC_Os08g37960, LOC_Os08g38000, LOC_Os08g38130, LOC_Os08g38160, LOC_Os08g38220, LOC_Os08g38250, LOC_Os08g38280, LOC_Os08g38330, LOC_Os08g38340, LOC_Os08g38350, LOC_Os08g38360, LOC_Os08g38420, LOC_Os08g38450, LOC_Os08g38490, LOC_Os08g38500, LOC_Os08g38510, LOC_Os08g38570, LOC_Os08g38610, LOC_Os08g38640, LOC_Os08g38670, LOC_Os08g38680, LOC_Os08g38690, LOC_Os08g38720, LOC_Os08g38730,
LOC_Os08g38790, LOC_Os08g38860, LOC_Os08g38870, LOC_Os08g38950, LOC_Os08g39030, LOC_Os08g39050, LOC_Os08g39070, LOC_Os08g39130, LOC_Os08g39140, LOC_Os08g39174, LOC_Os08g39190, LOC_Os08g39230, LOC_Os08g39260, LOC_Os08g39290, LOC_Os08g39320, LOC_Os08g39360, LOC_Os08g39380, LOC_Os08g39440, LOC_Os08g39470, LOC_Os08g39480, LOC_Os08g39530, LOC_Os08g39550, LOC_Os08g39560, LOC_Os08g39600, LOC_Os08g39640,
LOC_Os08g39650, LOC_Os08g39670, LOC_Os08g39810, LOC_Os08g39820, LOC_Os08g39830, LOC_Os08g39880, LOC_Os08g39900, LOC_Os08g39960, LOC_Os08g40000, LOC_Os08g40010, LOC_Os08g40020, LOC_Os08g40030, LOC_Os08g40070, LOC_Os08g40110, LOC_Os08g40120, LOC_Os08g40140, LOC_Os08g40170, LOC_Os08g40180, LOC_Os08g40210, LOC_Os08g40230, LOC_Os08g40240, LOC_Os08g40250, LOC_Os08g40410, LOC_Os08g40555, LOC_Os08g40580,
LOC_Os08g40590, LOC_Os08g40600, LOC_Os08g40610, LOC_Os08g40630, LOC_Os08g40670, LOC_Os08g40690, LOC_Os08g40720, LOC_Os08g40750, LOC_Os08g40780, LOC_Os08g40810, LOC_Os08g40860, LOC_Os08g40890, LOC_Os08g40919, LOC_Os08g41010, LOC_Os08g41110, LOC_Os08g41250, LOC_Os08g41300, LOC_Os08g41350, LOC_Os08g41380, LOC_Os08g41410, LOC_Os08g41420, LOC_Os08g41430, LOC_Os08g41590, LOC_Os08g41600, LOC_Os08g41630,
LOC_Os08g41690, LOC_Os08g41710, LOC_Os08g41720, LOC_Os08g41790, LOC_Os08g41810, LOC_Os08g41840, LOC_Os08g41860, LOC_Os08g41900, LOC_Os08g41910, LOC_Os08g41940, LOC_Os08g42020, LOC_Os08g42110, LOC_Os08g42240, LOC_Os08g42268, LOC_Os08g42310, LOC_Os08g42320, LOC_Os08g42330, LOC_Os08g42340, LOC_Os08g42380, LOC_Os08g42390, LOC_Os08g42510, LOC_Os08g42540, LOC_Os08g42550, LOC_Os08g42580, LOC_Os08g42680,
LOC_Os08g42690, LOC_Os08g42760, LOC_Os08g42770, LOC_Os08g42790, LOC_Os08g42820, LOC_Os08g42910, LOC_Os08g42920, LOC_Os08g42950, LOC_Os08g43000, LOC_Os08g43080, LOC_Os08g43090, LOC_Os08g43100, LOC_Os08g43120, LOC_Os08g43200, LOC_Os08g43210, LOC_Os08g43290, LOC_Os08g43310, LOC_Os08g43360, LOC_Os08g43380, LOC_Os08g43430, LOC_Os08g43550, LOC_Os08g43590, LOC_Os08g43630, LOC_Os08g43640, LOC_Os08g44015,
LOC_Os08g44030, LOC_Os08g44080, LOC_Os08g44124, LOC_Os08g44190, LOC_Os08g44210, LOC_Os08g44220, LOC_Os08g44240, LOC_Os08g44300, LOC_Os08g44310, LOC_Os08g44420, LOC_Os08g44440, LOC_Os08g44450, LOC_Os08g44480, LOC_Os08g44490, LOC_Os08g44520, LOC_Os08g44530, LOC_Os08g44540, LOC_Os08g44560, LOC_Os08g44610, LOC_Os08g44650, LOC_Os08g44660, LOC_Os08g44740, LOC_Os08g44900, LOC_Os08g44960, LOC_Os08g44980,
LOC_Os08g45000, LOC_Os08g45010, LOC_Os08g45040, LOC_Os08g45050, LOC_Os08g45080, LOC_Os08g45120, LOC_Os08g45130, LOC_Os08g45140, LOC_Os08g45230, LOC_Os09g01050, LOC_Os09g01090, LOC_Os09g01160, LOC_Os09g01200, LOC_Os09g01280, LOC_Os09g01330, LOC_Os09g01410, LOC_Os09g01500, LOC_Os09g01580, LOC_Os09g01610, LOC_Os09g01620, LOC_Os09g01670, LOC_Os09g01680, LOC_Os09g01690, LOC_Os09g01900, LOC_Os09g01940,
LOC_Os09g02120, LOC_Os09g02200, LOC_Os09g02214, LOC_Os09g02230, LOC_Os09g02240, LOC_Os09g02300, LOC_Os09g02330, LOC_Os09g02370, LOC_Os09g02420, LOC_Os09g02450, LOC_Os09g02490, LOC_Os09g02530, LOC_Os09g02630, LOC_Os09g02640, LOC_Os09g02690, LOC_Os09g02810, LOC_Os09g02840, LOC_Os09g02860, LOC_Os09g02870, LOC_Os09g02900, LOC_Os09g03050, LOC_Os09g03110, LOC_Os09g03160, LOC_Os09g03170, LOC_Os09g03210,
LOC_Os09g03230, LOC_Os09g03250, LOC_Os09g03300, LOC_Os09g03330, LOC_Os09g03370, LOC_Os09g03380, LOC_Os09g03460, LOC_Os09g03480, LOC_Os09g03540, LOC_Os09g03680, LOC_Os09g03690, LOC_Os09g03740, LOC_Os09g03780, LOC_Os09g03790, LOC_Os09g03820, LOC_Os09g03960, LOC_Os09g03980, LOC_Os09g03990, LOC_Os09g04030, LOC_Os09g04100, LOC_Os09g04120, LOC_Os09g04210, LOC_Os09g04250, LOC_Os09g04360, LOC_Os09g04380,
LOC_Os09g04384, LOC_Os09g04450, LOC_Os09g04490, LOC_Os09g04500, LOC_Os09g04550, LOC_Os09g04670, LOC_Os09g04710, LOC_Os09g04720, LOC_Os09g04780, LOC_Os09g04910, LOC_Os09g04920, LOC_Os09g05030, LOC_Os09g05040, LOC_Os09g06330, LOC_Os09g06560, LOC_Os09g06650, LOC_Os09g06760, LOC_Os09g06800, LOC_Os09g06810, LOC_Os09g06880, LOC_Os09g06900, LOC_Os09g06990, LOC_Os09g07030, LOC_Os09g07040, LOC_Os09g07120,
LOC_Os09g07150, LOC_Os09g07154, LOC_Os09g07300, LOC_Os09g07330, LOC_Os09g07390, LOC_Os09g07440, LOC_Os09g07490, LOC_Os09g07530, LOC_Os09g07560, LOC_Os09g07570, LOC_Os09g07620, LOC_Os09g07770, LOC_Os09g07780, LOC_Os09g07820, LOC_Os09g07850, LOC_Os09g07900, LOC_Os09g07920, LOC_Os09g07960, LOC_Os09g07990, LOC_Os09g08000, LOC_Os09g08060, LOC_Os09g08150, LOC_Os09g08330, LOC_Os09g08370, LOC_Os09g08379,
LOC_Os09g08430, LOC_Os09g08440, LOC_Os09g08460, LOC_Os09g08490, LOC_Os09g08520, LOC_Os09g08550, LOC_Os09g08580, LOC_Os09g08590, LOC_Os09g08730, LOC_Os09g08950, LOC_Os09g09130, LOC_Os09g09210, LOC_Os09g09290, LOC_Os09g09350, LOC_Os09g09360, LOC_Os09g09450, LOC_Os09g09460, LOC_Os09g09570, LOC_Os09g09650, LOC_Os09g09690, LOC_Os09g09790, LOC_Os09g09810, LOC_Os09g09920, LOC_Os09g10000, LOC_Os09g10120,
LOC_Os09g10140, LOC_Os09g10160, LOC_Os09g10201, LOC_Os09g10204, LOC_Os09g10240, LOC_Os09g10250, LOC_Os09g10290, LOC_Os09g10300, LOC_Os09g10360, LOC_Os09g10400, LOC_Os09g10600, LOC_Os09g10610, LOC_Os09g10630, LOC_Os09g10670, LOC_Os09g10710, LOC_Os09g10720, LOC_Os09g10850, LOC_Os09g10860, LOC_Os09g10910, LOC_Os09g10950, LOC_Os09g10960, LOC_Os09g10970, LOC_Os09g11005, LOC_Os09g11150, LOC_Os09g11200,
LOC_Os09g11210, LOC_Os09g11240, LOC_Os09g11250, LOC_Os09g11290, LOC_Os09g11300, LOC_Os09g11410, LOC_Os09g11470, LOC_Os09g11540, LOC_Os09g11550, LOC_Os09g11580, LOC_Os09g11700, LOC_Os09g11800, LOC_Os09g11840, LOC_Os09g11910, LOC_Os09g11970, LOC_Os09g12070, LOC_Os09g12180, LOC_Os09g12210, LOC_Os09g12270, LOC_Os09g12310, LOC_Os09g12500, LOC_Os09g12510, LOC_Os09g12540, LOC_Os09g12550, LOC_Os09g12580,
LOC_Os09g12590, LOC_Os09g12600, LOC_Os09g12615, LOC_Os09g12620, LOC_Os09g12630, LOC_Os09g12680, LOC_Os09g12910, LOC_Os09g12950, LOC_Os09g13100, LOC_Os09g13110, LOC_Os09g13220, LOC_Os09g13230, LOC_Os09g13280, LOC_Os09g13360, LOC_Os09g13420, LOC_Os09g13450, LOC_Os09g13490, LOC_Os09g13600, LOC_Os09g13680, LOC_Os09g13760, LOC_Os09g13790, LOC_Os09g13970, LOC_Os09g14050, LOC_Os09g14120, LOC_Os09g14170,
LOC_Os09g14190, LOC_Os09g14240, LOC_Os09g14260, LOC_Os09g14350, LOC_Os09g14400, LOC_Os09g14530, LOC_Os09g14540, LOC_Os09g14550, LOC_Os09g14614, LOC_Os09g14680, LOC_Os09g14690, LOC_Os09g14880, LOC_Os09g14890, LOC_Os09g14950, LOC_Os09g15150, LOC_Os09g15180, LOC_Os09g15220, LOC_Os09g15250, LOC_Os09g15320, LOC_Os09g15380, LOC_Os09g15400, LOC_Os09g15500, LOC_Os09g15510, LOC_Os09g15530, LOC_Os09g15540,
LOC_Os09g15550, LOC_Os09g15560, LOC_Os09g15570, LOC_Os09g15590, LOC_Os09g15620, LOC_Os09g15660, LOC_Os09g15680, LOC_Os09g15690, LOC_Os09g15740, LOC_Os09g15750, LOC_Os09g15800, LOC_Os09g15810, LOC_Os09g15830, LOC_Os09g15840, LOC_Os09g15880, LOC_Os09g15970, LOC_Os09g16000, LOC_Os09g16010, LOC_Os09g16070, LOC_Os09g16140, LOC_Os09g16150, LOC_Os09g16250, LOC_Os09g16320, LOC_Os09g16330, LOC_Os09g16380,
LOC_Os09g16390, LOC_Os09g16420, LOC_Os09g16440, LOC_Os09g16500, LOC_Os09g16610, LOC_Os09g16720, LOC_Os09g16780, LOC_Os09g16870, LOC_Os09g16910, LOC_Os09g16920, LOC_Os09g16940, LOC_Os09g16990, LOC_Os09g17040, LOC_Os09g17049, LOC_Os09g17080, LOC_Os09g17120, LOC_Os09g17180, LOC_Os09g17200, LOC_Os09g17270, LOC_Os09g17440, LOC_Os09g17530, LOC_Os09g17540, LOC_Os09g17670, LOC_Os09g17680, LOC_Os09g17700,
LOC_Os09g17740, LOC_Os09g17770, LOC_Os09g17780, LOC_Os09g17870, LOC_Os09g18040, LOC_Os09g18050, LOC_Os09g18200, LOC_Os09g18320, LOC_Os09g18450, LOC_Os09g18520, LOC_Os09g18540, LOC_Os09g19136, LOC_Os09g19150, LOC_Os09g19210, LOC_Os09g19330, LOC_Os09g19380, LOC_Os09g19390, LOC_Os09g19520, LOC_Os09g19540, LOC_Os09g19570, LOC_Os09g19580, LOC_Os09g19650, LOC_Os09g19690, LOC_Os09g19700, LOC_Os09g19734,
LOC_Os09g19750, LOC_Os09g19780, LOC_Os09g19800, LOC_Os09g19830, LOC_Os09g19850, LOC_Os09g19880, LOC_Os09g19900, LOC_Os09g19910, LOC_Os09g19920, LOC_Os09g19940, LOC_Os09g19950, LOC_Os09g19980, LOC_Os09g20010, LOC_Os09g20050, LOC_Os09g20210, LOC_Os09g20310, LOC_Os09g20320, LOC_Os09g20340, LOC_Os09g20350, LOC_Os09g20390, LOC_Os09g20410, LOC_Os09g20420, LOC_Os09g20470, LOC_Os09g20490, LOC_Os09g20510,
LOC_Os09g20520, LOC_Os09g20530, LOC_Os09g20550, LOC_Os09g20560, LOC_Os09g20570, LOC_Os09g20590, LOC_Os09g20600, LOC_Os09g20650, LOC_Os09g20670, LOC_Os09g20700, LOC_Os09g20740, LOC_Os09g20790, LOC_Os09g20800, LOC_Os09g20810, LOC_Os09g20820, LOC_Os09g20840, LOC_Os09g20870, LOC_Os09g20890, LOC_Os09g20900, LOC_Os09g20940, LOC_Os09g20960, LOC_Os09g20970, LOC_Os09g21030, LOC_Os09g21040, LOC_Os09g21050,
LOC_Os09g21090, LOC_Os09g21100, LOC_Os09g21110, LOC_Os09g21120, LOC_Os09g21130, LOC_Os09g21150, LOC_Os09g21160, LOC_Os09g21170, LOC_Os09g21210, LOC_Os09g21240, LOC_Os09g21250, LOC_Os09g21260, LOC_Os09g21320, LOC_Os09g21350, LOC_Os09g21360, LOC_Os09g21390, LOC_Os09g21460, LOC_Os09g21500, LOC_Os09g21510, LOC_Os09g21540, LOC_Os09g21590, LOC_Os09g21620, LOC_Os09g21630, LOC_Os09g21689, LOC_Os09g21720,
LOC_Os09g21780, LOC_Os09g21790, LOC_Os09g21830, LOC_Os09g21840, LOC_Os09g21860, LOC_Os09g21900, LOC_Os09g21910, LOC_Os09g22080, LOC_Os09g22140, LOC_Os09g22280, LOC_Os09g22320, LOC_Os09g22420, LOC_Os09g22430, LOC_Os09g22490, LOC_Os09g22500, LOC_Os09g22550, LOC_Os09g23170, LOC_Os09g23180, LOC_Os09g23260, LOC_Os09g23280, LOC_Os09g23290, LOC_Os09g23370, LOC_Os09g23399, LOC_Os09g23410, LOC_Os09g23430,
LOC_Os09g23440, LOC_Os09g23450, LOC_Os09g23460, LOC_Os09g23480, LOC_Os09g23580, LOC_Os09g23630, LOC_Os09g23640, LOC_Os09g23690, LOC_Os09g23700, LOC_Os09g23710, LOC_Os09g23740, LOC_Os09g23850, LOC_Os09g23870, LOC_Os09g23880, LOC_Os09g23894, LOC_Os09g24050, LOC_Os09g24070, LOC_Os09g24200, LOC_Os09g24240, LOC_Os09g24300, LOC_Os09g24320, LOC_Os09g24440, LOC_Os09g24500, LOC_Os09g24520, LOC_Os09g24610,
LOC_Os09g24630, LOC_Os09g24640, LOC_Os09g24660, LOC_Os09g24670, LOC_Os09g24690, LOC_Os09g24770, LOC_Os09g24800, LOC_Os09g24850, LOC_Os09g24940, LOC_Os09g24954, LOC_Os09g25040, LOC_Os09g25050, LOC_Os09g25100, LOC_Os09g25150, LOC_Os09g25220, LOC_Os09g25240, LOC_Os09g25260, LOC_Os09g25310, LOC_Os09g25370, LOC_Os09g25390, LOC_Os09g25440, LOC_Os09g25450, LOC_Os09g25470, LOC_Os09g25480, LOC_Os09g25530,
LOC_Os09g25580, LOC_Os09g25590, LOC_Os09g25600, LOC_Os09g25640, LOC_Os09g25740, LOC_Os09g25770, LOC_Os09g25865, LOC_Os09g25900, LOC_Os09g25910, LOC_Os09g25934, LOC_Os09g25945, LOC_Os09g25950, LOC_Os09g26010, LOC_Os09g26040, LOC_Os09g26050, LOC_Os09g26060, LOC_Os09g26110, LOC_Os09g26170, LOC_Os09g26190, LOC_Os09g26230, LOC_Os09g26240, LOC_Os09g26250, LOC_Os09g26270, LOC_Os09g26280, LOC_Os09g26350,
LOC_Os09g26370, LOC_Os09g26430, LOC_Os09g26470, LOC_Os09g26510, LOC_Os09g26530, LOC_Os09g26550, LOC_Os09g26554, LOC_Os09g26580, LOC_Os09g26610, LOC_Os09g26650, LOC_Os09g26670, LOC_Os09g26740, LOC_Os09g26750, LOC_Os09g26760, LOC_Os09g26800, LOC_Os09g26820, LOC_Os09g26870, LOC_Os09g26900, LOC_Os09g26910, LOC_Os09g26920, LOC_Os09g27040, LOC_Os09g27070, LOC_Os09g27090, LOC_Os09g27120, LOC_Os09g27140,
LOC_Os09g27180, LOC_Os09g27190, LOC_Os09g27200, LOC_Os09g27240, LOC_Os09g27250, LOC_Os09g27270, LOC_Os09g27310, LOC_Os09g27370, LOC_Os09g27390, LOC_Os09g27430, LOC_Os09g27460, LOC_Os09g27470, LOC_Os09g27540, LOC_Os09g27550, LOC_Os09g27570, LOC_Os09g27610, LOC_Os09g27620, LOC_Os09g27734, LOC_Os09g27740, LOC_Os09g27820, LOC_Os09g27850, LOC_Os09g27880, LOC_Os09g27900, LOC_Os09g27980, LOC_Os09g28050,
LOC_Os09g28090, LOC_Os09g28170, LOC_Os09g28190, LOC_Os09g28220, LOC_Os09g28250, LOC_Os09g28270, LOC_Os09g28400, LOC_Os09g28440, LOC_Os09g28560, LOC_Os09g28590, LOC_Os09g28750, LOC_Os09g28760, LOC_Os09g28810, LOC_Os09g28820, LOC_Os09g28860, LOC_Os09g28940, LOC_Os09g29050, LOC_Os09g29060, LOC_Os09g29080, LOC_Os09g29150, LOC_Os09g29180, LOC_Os09g29190, LOC_Os09g29270, LOC_Os09g29350, LOC_Os09g29370,
LOC_Os09g29420, LOC_Os09g29440, LOC_Os09g29550, LOC_Os09g29570, LOC_Os09g29670, LOC_Os09g29680, LOC_Os09g29740, LOC_Os09g29750, LOC_Os09g29760, LOC_Os09g29790, LOC_Os09g29800, LOC_Os09g29840, LOC_Os09g29850, LOC_Os09g29900, LOC_Os09g29910, LOC_Os09g29920, LOC_Os09g29940, LOC_Os09g29980, LOC_Os09g30050, LOC_Os09g30060, LOC_Os09g30140, LOC_Os09g30170, LOC_Os09g30180, LOC_Os09g30190, LOC_Os09g30200,
LOC_Os09g30210, LOC_Os09g30240, LOC_Os09g30290, LOC_Os09g30300, LOC_Os09g30310, LOC_Os09g30330, LOC_Os09g30390, LOC_Os09g30410, LOC_Os09g30412, LOC_Os09g30466, LOC_Os09g30478, LOC_Os09g31050, LOC_Os09g31060, LOC_Os09g31120, LOC_Os09g31140, LOC_Os09g31170, LOC_Os09g31180, LOC_Os09g31190, LOC_Os09g31200, LOC_Os09g31210, LOC_Os09g31220, LOC_Os09g31280, LOC_Os09g31310, LOC_Os09g31350, LOC_Os09g31360,
LOC_Os09g31420, LOC_Os09g31438, LOC_Os09g31462, LOC_Os09g31482, LOC_Os09g31486, LOC_Os09g31490, LOC_Os09g31498, LOC_Os09g31518, LOC_Os09g31522, LOC_Os09g31990, LOC_Os09g32025, LOC_Os09g32040, LOC_Os09g32050, LOC_Os09g32095, LOC_Os09g32120, LOC_Os09g32130, LOC_Os09g32140, LOC_Os09g32190, LOC_Os09g32200, LOC_Os09g32220, LOC_Os09g32274, LOC_Os09g32290, LOC_Os09g32300, LOC_Os09g32360, LOC_Os09g32370,
LOC_Os09g32400, LOC_Os09g32440, LOC_Os09g32500, LOC_Os09g32510, LOC_Os09g32520, LOC_Os09g32532, LOC_Os09g32540, LOC_Os09g32570, LOC_Os09g32590, LOC_Os09g32650, LOC_Os09g32660, LOC_Os09g32690, LOC_Os09g32710, LOC_Os09g32750, LOC_Os09g32800, LOC_Os09g32810, LOC_Os09g32830, LOC_Os09g32850, LOC_Os09g32870, LOC_Os09g32880, LOC_Os09g32940, LOC_Os09g32944, LOC_Os09g32968, LOC_Os09g32972, LOC_Os09g32976,
LOC_Os09g33480, LOC_Os09g33540, LOC_Os09g33600, LOC_Os09g33610, LOC_Os09g33710, LOC_Os09g33720, LOC_Os09g33740, LOC_Os09g33770, LOC_Os09g33820, LOC_Os09g33830, LOC_Os09g33870, LOC_Os09g33882, LOC_Os09g33920, LOC_Os09g33960, LOC_Os09g33992, LOC_Os09g34000, LOC_Os09g34010, LOC_Os09g34120, LOC_Os09g34130, LOC_Os09g34190, LOC_Os09g34214, LOC_Os09g34240, LOC_Os09g34250, LOC_Os09g34260, LOC_Os09g34330,
LOC_Os09g34860, LOC_Os09g34910, LOC_Os09g34930, LOC_Os09g34950, LOC_Os09g34980, LOC_Os09g35000, LOC_Os09g35580, LOC_Os09g35640, LOC_Os09g35670, LOC_Os09g35690, LOC_Os09g35720, LOC_Os09g35740, LOC_Os09g35770, LOC_Os09g35830, LOC_Os09g35850, LOC_Os09g35900, LOC_Os09g35910, LOC_Os09g35920, LOC_Os09g35960, LOC_Os09g35970, LOC_Os09g36030, LOC_Os09g36050, LOC_Os09g36060, LOC_Os09g36090, LOC_Os09g36100,
LOC_Os09g36120, LOC_Os09g36180, LOC_Os09g36230, LOC_Os09g36240, LOC_Os09g36420, LOC_Os09g36440, LOC_Os09g36460, LOC_Os09g36490, LOC_Os09g36500, LOC_Os09g36510, LOC_Os09g36530, LOC_Os09g36540, LOC_Os09g36550, LOC_Os09g36590, LOC_Os09g36619, LOC_Os09g36640, LOC_Os09g36660, LOC_Os09g36670, LOC_Os09g36735, LOC_Os09g36740, LOC_Os09g36760, LOC_Os09g36800, LOC_Os09g36810, LOC_Os09g36820, LOC_Os09g36840
